# Mismatch repair - Cyprinus carpio (common carp)
KEGG pathway ccar03430
Organism: Cyprinus carpio (common carp) (Eukaryotes > Animals > Fishes > Cypriniformes)
Genes are placed on KEGG's reference pathway by orthology. The organism may not use every step.
Class: Genetic Information Processing > Replication and repair

Genes:
109069549: DNA polymerase delta catalytic subunit-like [K02327; EC 2.7.7.7]
109079594: DNA polymerase delta catalytic subunit-like [K02327; EC 2.7.7.7]
109113606: DNA polymerase delta catalytic subunit-like [K02327; EC 2.7.7.7]
pold2 (109082068): DNA polymerase delta subunit 2 [K02328]
109045429: single-stranded DNA-binding protein, mitochondrial-like isoform X1 [K03111]
ssbp1 (109082863): single-stranded DNA-binding protein, mitochondrial-like isoform X1 [K03111]
pold3 (109062048): DNA polymerase delta subunit 3-like [K03504]
109096861: DNA polymerase delta subunit 3-like [K03504]
pold4 (109051445): DNA polymerase delta subunit 4 [K03505]
109052222: DNA polymerase delta subunit 4-like [K03505]
122133963: DNA polymerase delta subunit 4-like [K03505]
pcna (109110298): proliferating cell nuclear antigen [K04802]
109110302: proliferating cell nuclear antigen-like [K04802]
109056107: replication protein A 70 kDa DNA-binding subunit-like isoform X1 [K07466]
rpa1 (109056121): replication protein A 70 kDa DNA-binding subunit [K07466]
109051585: LOW QUALITY PROTEIN: DNA mismatch repair protein Mlh1-like [K08734]
109100535: LOW QUALITY PROTEIN: DNA mismatch repair protein Mlh1-like [K08734]
109099945: DNA mismatch repair protein Msh2-like [K08735]
109099948: LOW QUALITY PROTEIN: DNA mismatch repair protein Msh2-like [K08735]
msh3 (109046921): LOW QUALITY PROTEIN: DNA mismatch repair protein Msh3-like [K08736]
msh6 (109102662): LOW QUALITY PROTEIN: DNA mismatch repair protein Msh6 [K08737]
109102665: LOW QUALITY PROTEIN: DNA mismatch repair protein Msh6-like [K08737]
mlh3 (109063888): DNA mismatch repair protein Mlh3 isoform X1 [K08739]
109068204: replication protein A 32 kDa subunit-like [K10739]
rpa2 (109106048): replication protein A 32 kDa subunit-like [K10739]
109106367: replication protein A 32 kDa subunit-A-like [K10739]
109111442: replication protein A 14 kDa subunit-like [K10740]
109111445: replication protein A 14 kDa subunit-like [K10740]
109070468: exonuclease 1 isoform X1 [K10746; EC 3.1.-.-]
109070479: exonuclease 1-like isoform X1 [K10746; EC 3.1.-.-]
109101464: DNA ligase 1-like [K10747; EC 6.5.1.1, 6.5.1.6, 6.5.1.7]
109108561: LOW QUALITY PROTEIN: DNA ligase 1-like [K10747; EC 6.5.1.1, 6.5.1.6, 6.5.1.7]
109089299: LOW QUALITY PROTEIN: replication factor C subunit 1-like [K10754]
rfc1 (109093104): replication factor C subunit 1 isoform X1 [K10754]
rfc4 (109051737): uncharacterized protein LOC109051737 [K10755]
109106526: replication factor C subunit 2-like [K10755]
rfc2 (109108530): replication factor C subunit 2-like [K10755]
rfc5 (109062607): replication factor C subunit 5 [K10756]
rfc5 (109068171): replication factor C subunit 5-like [K10756]
109074839: replication factor C subunit 3-like [K10756]
rfc3 (109087072): replication factor C subunit 3 [K10756]
pms2 (109051635): LOW QUALITY PROTEIN: mismatch repair endonuclease PMS2-like [K10858]
